MapMan bin: RNA processing > RNA export > TREX-2 ribonucleoparticle (RNP) trafficking complex > component PCID2/Thp1
Species: Cucumis sativus
Database: MapMan bin assignment (MapMan store resource 536)
Identifier: 16.3.3.2
Parent bin: RNA processing > RNA export > TREX-2 ribonucleoparticle (RNP) trafficking complex

Genes assigned to this bin (1):
- csav3_2g001490
